Pathway: Oxidative phosphorylation - Patella vulgata (common limpet)
KEGG pathway pvul00190
Organism: Patella vulgata (common limpet) (Eukaryotes > Animals > other Protostomes > Mollusks)
The steps and any description are KEGG's general ones. This genome's genes are matched to them by orthology.
Only part of this genome's gene assignments is listed here.
Class: Metabolism > Energy metabolism

Reactions:
- Succinate + Quinone => Fumarate + Hydroquinone. Quinone + Succinate <=> Hydroquinone + Fumarate (R02164, EC 1.3.5.1). Catalysed by succinate dehydrogenase (ubiquinone) flavoprotein subunit: 126813526; succinate dehydrogenase (ubiquinone) iron-sulfur subunit: 126826835; succinate dehydrogenase (ubiquinone) cytochrome b560 subunit: 126829858; succinate dehydrogenase (ubiquinone) membrane anchor subunit: 126817019.
- Ubiquinone + NADH + H+ => Ubiquinol + NAD+. Ubiquinone + NADH + H+ + 4 H+ <=> Ubiquinol + NAD+ + 4 H+ (R11945, EC 7.1.1.2). Catalysed by NADH dehydrogenase (ubiquinone) Fe-S protein 1: 126831540; NADH dehydrogenase (ubiquinone) Fe-S protein 2: 126830991; NADH dehydrogenase (ubiquinone) Fe-S protein 3: 126816085; NADH dehydrogenase (ubiquinone) Fe-S protein 7: 126817239; NADH dehydrogenase (ubiquinone) Fe-S protein 8: 126823317; NADH dehydrogenase (ubiquinone) flavoprotein 1: 126808600; NADH dehydrogenase (ubiquinone) flavoprotein 2: 126815751.
- Ubiquinone + Succinate <=> Ubiquinol + Fumarate (R13223, EC 1.3.5.1). Catalysed by succinate dehydrogenase (ubiquinone) flavoprotein subunit: 126813526; succinate dehydrogenase (ubiquinone) iron-sulfur subunit: 126826835.

Other genes on the map:
- 126815156: ubiquinol-cytochrome c reductase iron-sulfur subunit [K00411; EC 7.1.1.8]
- 126816366: ubiquinol-cytochrome c reductase cytochrome c1 subunit [K00413]
- 126810004: ubiquinol-cytochrome c reductase core subunit 2 [K00415]
- 126808523: ubiquinol-cytochrome c reductase subunit 7 [K00417]
- 126810829: inorganic pyrophosphatase [K01507; EC 3.6.1.1]
- 126811558: F-type H+-transporting ATPase subunit b [K02127]
- 126820944: F-type H+-transporting ATPase subunit c [K02128]
- 126829557: F-type H+-transporting ATPase subunit 6 [K02131]
- 126817448: F-type H+-transporting ATPase subunit alpha [K02132]
- 126831451: F-type H+-transporting ATPase subunit beta [K02133; EC 7.1.2.2]
- 130012180: F-type H+-transporting ATPase subunit delta [K02134]
- 126828733: F-type H+-transporting ATPase subunit gamma [K02136]
- 126821991: F-type H+-transporting ATPase subunit O [K02137]
- 126810737: F-type H+-transporting ATPase subunit d [K02138]
- 130013993: F-type H+-transporting ATPase subunit g [K02140]
- 126808440: V-type H+-transporting ATPase subunit H [K02144]
- 126829951: V-type H+-transporting ATPase subunit A [K02145; EC 7.1.2.2]
- 126816469: V-type H+-transporting ATPase subunit d [K02146]
- 126815893: V-type H+-transporting ATPase subunit B [K02147]
- 126824751: V-type H+-transporting ATPase subunit C [K02148]
- 126820840: V-type H+-transporting ATPase subunit D [K02149]
- 126831112: V-type H+-transporting ATPase subunit E [K02150]
- 126825446: V-type H+-transporting ATPase subunit G [K02152]
- 126816405: V-type H+-transporting ATPase subunit e [K02153]
- 126809488: V-type proton ATPase 116 kDa subunit a 1 [K02154]
- 126829340: V-type H+-transporting ATPase 16kDa proteolipid subunit [K02155]
- 126810089: heme o synthase [K02257; EC 2.5.1.141]
- 126810879: cytochrome c oxidase assembly protein subunit 11 [K02258]
- 126815294: heme a synthase [K02259; EC 1.17.99.9]
- 126811369: cytochrome c oxidase assembly protein subunit 17 [K02260]
- 126818159: cytochrome c oxidase subunit 4 [K02263]
- 126818543: cytochrome c oxidase subunit 5a [K02264]
- 126817914: cytochrome c oxidase subunit 5b [K02265]
- 126815222: cytochrome c oxidase subunit 7c [K02272]
- 126826842: V-type H+-transporting ATPase 21kDa proteolipid subunit [K03661]
- 126828209: V-type H+-transporting ATPase S1 subunit [K03662]
- 126824295: NADH:quinone reductase (non-electrogenic) [K03885; EC 1.6.5.9]
- 126826721: NADH dehydrogenase (ubiquinone) 1 alpha subcomplex subunit 5 [K03949]
- 126811350: NADH dehydrogenase (ubiquinone) 1 alpha subcomplex subunit 6 [K03950]
- 126821657: NADH dehydrogenase (ubiquinone) 1 alpha subcomplex subunit 8 [K03952]
- 126820730: NADH dehydrogenase (ubiquinone) 1 alpha subcomplex subunit 9 [K03953]
- 126815446: NADH dehydrogenase (ubiquinone) 1 alpha subcomplex subunit 10 [K03954]
- 126812022: NADH dehydrogenase (ubiquinone) 1 alpha/beta subcomplex 1, acyl-carrier protein [K03955]
- 126831604: NADH dehydrogenase (ubiquinone) 1 beta subcomplex subunit 3 [K03959]
- 126817484: NADH dehydrogenase (ubiquinone) 1 beta subcomplex subunit 7 [K03963]
- 126811717: NADH dehydrogenase (ubiquinone) 1 beta subcomplex subunit 8 [K03964]
- 126815773: NADH dehydrogenase (ubiquinone) 1 beta subcomplex subunit 9 [K03965]
- 126832205: cytochrome c [K08738]
- 126826896: NADH dehydrogenase (ubiquinone) 1 alpha subcomplex subunit 12 [K11352]
- 126817280: NADH dehydrogenase (ubiquinone) 1 alpha subcomplex subunit 13 [K11353]
- 126816578: phospholysine phosphohistidine inorganic pyrophosphate phosphatase [K11725; EC 3.6.1.1, 3.1.3.-]

Modules complete in this genome:
- Succinate dehydrogenase (ubiquinone) (M00148)
